# O-Antigen nucleotide sugar biosynthesis - Macrococcus armenti
KEGG pathway mary00541
Organism: Macrococcus armenti (Prokaryotes > Bacteria > Bacilli > Macrococcus)
Derived from the reference map by orthology, which does not show that the pathway is active here.
Class: Metabolism > Glycan biosynthesis and metabolism

[UDP-ManNAcA biosynthesis, UDP-GlcNAc => UDP-ManNAcA (module M01014, complete in this genome)]
1. UDP-N-acetyl-alpha-D-glucosamine <=> UDP-N-acetyl-D-mannosamine (R00420, EC 5.1.3.14). Catalysed by UDP-N-acetylglucosamine 2-epimerase (non-hydrolysing): wecB (LAU42_10535).
2. UDP-N-acetyl-D-mannosamine => UDP-N-acetyl-D-mannosaminouronate. UDP-N-acetyl-D-mannosamine + 2 NAD+ + H2O <=> UDP-N-acetyl-D-mannosaminouronate + 2 NADH + 2 H+ (R03317, EC 1.1.1.336). Catalysed by UDP-N-acetyl-D-mannosaminuronic acid dehydrogenase: LAU42_03850.

[Further reactions]
* UDP-N-acetyl-alpha-D-glucosamine => UDP-2-acetamido-4-dehydro-2,6-dideoxyglucose. UDP-N-acetyl-alpha-D-glucosamine <=> UDP-2-acetamido-4-dehydro-2,6-dideoxyglucose + H2O (R10266, EC 4.2.1.135). Catalysed by UDP-N-acetylglucosamine 4,6-dehydratase: LAU42_03905.
* UDP-N-acetyl-alpha-D-glucosamine => UDP-N-acetyl-2-amino-2-deoxy-D-glucuronate. UDP-N-acetyl-alpha-D-glucosamine + 2 NAD+ + H2O <=> UDP-N-acetyl-2-amino-2-deoxy-D-glucuronate + 2 NADH + 2 H+ (R00421, EC 1.1.1.136). Catalysed by UDP-N-acetyl-D-glucosamine dehydrogenase: LAU42_03915.
* UDP-2,3-diacetamido-2,3-dideoxy-alpha-D-glucuronate <=> UDP-2,3-diacetamido-2,3-dideoxy-alpha-D-mannuronate (R09600, EC 5.1.3.23). Catalysed by UDP-GlcNAc3NAcA epimerase: wecB (LAU42_03945).
* D-Glucose 1-phosphate <=> UDP-glucose. UTP + D-Glucose 1-phosphate <=> Diphosphate + UDP-glucose (R00289, EC 2.7.7.9). Catalysed by UTP--glucose-1-phosphate uridylyltransferase: galU (LAU42_03690).
* N-Acetyl-alpha-D-glucosamine 1-phosphate => UDP-N-acetyl-alpha-D-glucosamine. UTP + N-Acetyl-alpha-D-glucosamine 1-phosphate <=> Diphosphate + UDP-N-acetyl-alpha-D-glucosamine (R00416, EC 2.7.7.23). Catalysed by bifunctional UDP-N-acetylglucosamine pyrophosphorylase / glucosamine-1-phosphate N-acetyltransferase: glmU (LAU42_11440).

[Other genes on the map]
* manA (LAU42_02165): mannose-6-phosphate isomerase, class I [K01809; EC 5.3.1.8]

[Modules complete in this genome]
* UDP-ManNAcA biosynthesis, UDP-GlcNAc => UDP-ManNAcA (M01014)
